A KEGG organism pathway
Organism: Culex quinquefasciatus (southern house mosquito) (Eukaryotes > Animals > Insects > Diptera)
Genes are placed on KEGG's reference pathway by orthology. The organism may not use every step.

[Reaction sequence 1]
1. (Glc)3 (GlcNAc)2 (Man)9 (Asn)1 => (Glc)2 (GlcNAc)2 (Man)9 (Asn)1. H2O + G00009 <=> beta-D-Glucose + G00171 (R05979, EC 3.2.1.106). Catalysed by mannosyl-oligosaccharide glucosidase: CpipJ_CPIJ010621.
2. (Glc)2 (GlcNAc)2 (Man)9 (Asn)1 => (Glc)1 (GlcNAc)2 (Man)9 (Asn)1. H2O + G00171 <=> D-Glucose + G00010 (R05980, EC 3.2.1.207). Catalysed by mannosyl-oligosaccharide alpha-1,3-glucosidase: CpipJ_CPIJ009306, CpipJ_CPIJ009308.
3. (Glc)1 (GlcNAc)2 (Man)9 (Asn)1 => (GlcNAc)2 (Man)9 (Asn)1. H2O + G00010 <=> D-Glucose + G00011 (R05981, EC 3.2.1.207). Catalysed by mannosyl-oligosaccharide alpha-1,3-glucosidase: CpipJ_CPIJ009306, CpipJ_CPIJ009308.
4. (GlcNAc)2 (Man)9 (Asn)1 => (GlcNAc)2 (Man)8 (Asn)1. H2O + G00011 <=> D-Mannose + G10694 (R06722, EC 3.2.1.209). Catalysed by endoplasmic reticulum Man9GlcNAc2 1,2-alpha-mannosidase: CpipJ_CPIJ003661.
5. (GlcNAc)2 (Man)8 (Asn)1 => (GlcNAc)2 (Man)5 (Asn)1. G10694 + 3 H2O <=> G00012 + 3 D-Mannose (R12479, EC 3.2.1.113). Catalysed by mannosyl-oligosaccharide alpha-1,2-mannosidase: CpipJ_CPIJ009935.

[Reaction sequence 2 (genes listed for only part of it)]
1. Dolichyl phosphate => N-Acetyl-D-glucosaminyldiphosphodolichol. UDP-N-acetyl-alpha-D-glucosamine + Dolichyl phosphate <=> UMP + N-Acetyl-D-glucosaminyldiphosphodolichol (R05969, EC 2.7.8.15). Catalysed by UDP-N-acetylglucosamine--dolichyl-phosphate N-acetylglucosaminephosphotransferase: CpipJ_CPIJ000918.
2. N-Acetyl-D-glucosaminyldiphosphodolichol => N,N'-Chitobiosyldiphosphodolichol. UDP-N-acetyl-D-glucosamine + N-Acetyl-D-glucosaminyldiphosphodolichol <=> UDP + N,N'-Chitobiosyldiphosphodolichol (R05970, EC 2.4.1.141). Catalysed by beta-1,4-N-acetylglucosaminyltransferase: CpipJ_CPIJ012472; beta-1,4-N-acetylglucosaminyltransferase: CpipJ_CPIJ004014, CpipJ_CPIJ019143.
3. N,N'-Chitobiosyldiphosphodolichol => (GlcNAc)2 (Man)1 (PP-Dol)1. GDP-D-mannose + N,N'-Chitobiosyldiphosphodolichol <=> GDP + G00003 (R05972, EC 2.4.1.142). Catalysed by beta-1,4-mannosyltransferase: CpipJ_CPIJ007482.
4. (GlcNAc)2 (Man)1 (PP-Dol)1 => (GlcNAc)2 (Man)2 (PP-Dol)1. Reaction R05973. No gene is listed for this step.
5. (GlcNAc)2 (Man)2 (PP-Dol)1 => (GlcNAc)2 (Man)3 (PP-Dol)1. Reaction R06238. No gene is listed for this step.
6. (GlcNAc)2 (Man)3 (PP-Dol)1 => (GlcNAc)2 (Man)4 (PP-Dol)1. G00005 + GDP-D-mannose <=> G10526 + GDP (R06127, EC 2.4.1.131). Catalysed by alpha-1,2-mannosyltransferase: CpipJ_CPIJ017415.
7. (GlcNAc)2 (Man)4 (PP-Dol)1 => (GlcNAc)2 (Man)5 (PP-Dol)1. G10526 + GDP-D-mannose <=> G00006 + GDP (R06128, EC 2.4.1.131). Catalysed by alpha-1,2-mannosyltransferase: CpipJ_CPIJ017415.
8. (GlcNAc)2 (Man)5 (PP-Dol)1 => (GlcNAc)2 (Man)6 (PP-Dol)1. Dolichyl phosphate D-mannose + G00006 <=> Dolichyl phosphate + G10595 (R06258, EC 2.4.1.258). Catalysed by alpha-1,3-mannosyltransferase: CpipJ_CPIJ010838.
9. (GlcNAc)2 (Man)6 (PP-Dol)1 => (GlcNAc)2 (Man)7 (PP-Dol)1. Reaction R06259. No gene is listed for this step.
10. (GlcNAc)2 (Man)7 (PP-Dol)1 => (GlcNAc)2 (Man)8 (PP-Dol)1. Dolichyl phosphate D-mannose + G10596 <=> Dolichyl phosphate + G10597 (R06260, EC 2.4.1.260). Catalysed by alpha-1,6-mannosyltransferase: CpipJ_CPIJ009375.
11. (GlcNAc)2 (Man)8 (PP-Dol)1 => (GlcNAc)2 (Man)9 (PP-Dol)1. Reaction R06261. No gene is listed for this step.
12. From the substrate of step 1: Dolichyl phosphate => Dolichyl beta-D-glucosyl phosphate. UDP-glucose + Dolichyl phosphate <=> UDP + Dolichyl beta-D-glucosyl phosphate (R01005, EC 2.4.1.117). Catalysed by dolichyl-phosphate beta-glucosyltransferase: CpipJ_CPIJ000837.
13. Dolichyl beta-D-glucosyl phosphate + (GlcNAc)2 (Man)9 (PP-Dol)1 => (Glc)1 (GlcNAc)2 (Man)9 (PP-Dol)1. Dolichyl D-glucosyl phosphate + G00007 <=> Dolichyl phosphate + G10598 (R06262, EC 2.4.1.267). Catalysed by alpha-1,3-glucosyltransferase: CpipJ_CPIJ004202.
14. (Glc)1 (GlcNAc)2 (Man)9 (PP-Dol)1 => (Glc)2 (GlcNAc)2 (Man)9 (PP-Dol)1. Dolichyl D-glucosyl phosphate + G10598 <=> Dolichyl phosphate + G10599 (R06263, EC 2.4.1.265). Catalysed by alpha-1,3-glucosyltransferase: CpipJ_CPIJ001699.
15. (Glc)2 (GlcNAc)2 (Man)9 (PP-Dol)1 => (Glc)3 (GlcNAc)2 (Man)9 (PP-Dol)1. Dolichyl D-glucosyl phosphate + G10599 <=> Dolichyl phosphate + G00008 (R06264, EC 2.4.1.256). Catalysed by alpha-1,2-glucosyltransferase: CpipJ_CPIJ009479.

[Reaction sequence 3 (genes listed for only part of it)]
1. (GlcNAc)3 (Man)5 (Asn)1 => (GlcNAc)3 (Man)3 (Asn)1. G00013 + 2 H2O <=> G00014 + 2 alpha-D-Mannose (R05984, EC 3.2.1.114). Catalysed by alpha-mannosidase II: CpipJ_CPIJ009720.
2. (GlcNAc)3 (Man)3 (Asn)1 => (GlcNAc)4 (Man)3 (Asn)1. UDP-N-acetyl-D-glucosamine + G00014 <=> UDP + G00015 (R05985, EC 2.4.1.143). Catalysed by alpha-1,6-mannosyl-glycoprotein beta-1,2-N-acetylglucosaminyltransferase: CpipJ_CPIJ003882, CpipJ_CPIJ003883, CpipJ_CPIJ003884.
3. (GlcNAc)4 (Man)3 (Asn)1 => (GlcNAc)5 (Man)3 (Asn)1. UDP-N-acetyl-D-glucosamine + G00015 <=> UDP + G00019 (R05986, EC 2.4.1.144). Catalysed by beta-1,4-mannosyl-glycoprotein beta-1,4-N-acetylglucosaminyltransferase: CpipJ_CPIJ000919.
4. From the product of step 2: (GlcNAc)4 (Man)3 (Asn)1 => (GlcNAc)5 (Man)3 (Asn)1. UDP-N-acetyl-D-glucosamine + G00015 <=> UDP + G00020 (R05987, EC 2.4.1.145). Catalysed by alpha-1,3-mannosylglycoprotein beta-1,4-N-acetylglucosaminyltransferase A/B: CpipJ_CPIJ009168.
5. (GlcNAc)5 (Man)3 (Asn)1 => (GlcNAc)6 (Man)3 (Asn)1. Reaction R05991. No gene is listed for this step.
6. (GlcNAc)6 (Man)3 (Asn)1 => (GlcNAc)7 (Man)3 (Asn)1. Reaction R05992. No gene is listed for this step.
7. From the product of step 2: (GlcNAc)4 (Man)3 (Asn)1 => Core fucose. GDP-L-fucose + G00015 <=> GDP + Core fucose (R05988, EC 2.4.1.68). Catalysed by glycoprotein 6-alpha-L-fucosyltransferase: CpipJ_CPIJ008380.
8. Core fucose => (Gal)2 (GlcNAc)4 (LFuc)1 (Man)3 (Asn)1. Reaction R05989. No gene is listed for this step.
9. (Gal)2 (GlcNAc)4 (LFuc)1 (Man)3 (Asn)1 => DS 3. Reaction R05990. No gene is listed for this step.

[Further reactions]
  (Glc)3 (GlcNAc)2 (Man)9 (PP-Dol)1 + Protein asparagine => Dolichyl diphosphate + (Glc)3 (GlcNAc)2 (Man)9 (Asn)1. Protein asparagine + G00008 <=> Dolichyl diphosphate + G00009 (R05976, EC 2.4.99.18). Catalysed by dolichyl-diphosphooligosaccharide---protein glycosyltransferase: CpipJ_CPIJ008679, CpipJ_CPIJ015587; dolichyl-diphosphooligosaccharide---protein glycosyltransferase subunit 1 (ribophorin I): CpipJ_CPIJ003124; dolichyl-diphosphooligosaccharide---protein glycosyltransferase subunit 2 (ribophorin II): CpipJ_CPIJ000179; dolichyl-diphosphooligosaccharide---protein glycosyltransferase subunit DAD1/OST2: CpipJ_CPIJ003512; dolichyl-diphosphooligosaccharide---protein glycosyltransferase subunit DDOST/WBP1: CpipJ_CPIJ005168; dolichyl-diphosphooligosaccharide---protein glycosyltransferase subunit MAGT1/TUSC3: CpipJ_CPIJ005611; oligosaccharyltransferase complex subunit OSTC: CpipJ_CPIJ003502; transmembrane protein 258: CpipJ_CPIJ006914; dolichyl-diphosphooligosaccharide--protein glycosyltransferase subunit KCP2: CpipJ_CPIJ010149, CpipJ_CPIJ014272.
  Dolichol => Dolichyl phosphate. CTP + Dolichol <=> CDP + Dolichyl phosphate (R01018, EC 2.7.1.108). Catalysed by dolichol kinase: CpipJ_CPIJ002894.
  GDP-mannose + Dolichyl phosphate => Dolichyl phosphate D-mannose. GDP-mannose + Dolichyl phosphate <=> GDP + Dolichyl phosphate D-mannose (R01009, EC 2.4.1.83). Catalysed by dolichol-phosphate mannosyltransferase: CpipJ_CPIJ002650; dolichol phosphate-mannose biosynthesis regulatory protein: CpipJ_CPIJ000457; dolichol-phosphate mannosyltransferase subunit 3: CpipJ_CPIJ008701.
  (GlcNAc)2 (Man)5 (Asn)1 => (GlcNAc)3 (Man)5 (Asn)1. UDP-N-acetyl-D-glucosamine + G00012 <=> UDP + G00013 (R05983, EC 2.4.1.101). Catalysed by alpha-1,3-mannosyl-glycoprotein beta-1,2-N-acetylglucosaminyltransferase: CpipJ_CPIJ003929.
  Dolichyl diphosphate => Dolichyl phosphate. Dolichyl diphosphate + H2O <=> Dolichyl phosphate + Orthophosphate (R01004, EC 3.6.1.43). Catalysed by dolichyldiphosphatase: CpipJ_CPIJ003606.
  Polyprenol => Dolichol. Dolichol + NADP+ <=> Polyprenol + NADPH + H+ (R12299, EC 1.3.1.94). Catalysed by 3-oxo-5-alpha-steroid 4-dehydrogenase 3 / polyprenol reductase: CpipJ_CPIJ008625.
  ditrans,polycis-Polyprenal => Dolichal. Dolichal + NADP+ <=> ditrans,polycis-Polyprenal + NADPH + H+ (R13444, EC 1.3.1.94). Catalysed by 3-oxo-5-alpha-steroid 4-dehydrogenase 3 / polyprenol reductase: CpipJ_CPIJ008625.

[Interactions and regulation (reference wiring, genes placed by orthology)]
  CpipJ_CPIJ003661 [MAN1B] is linked to CpipJ_CPIJ009935 [MAN1A_C] (relation type not given).
  CpipJ_CPIJ009935 [MAN1A_C] is linked to CpipJ_CPIJ003929 [MGAT1] (relation type not given).

This pathway is N-Glycan biosynthesis - Culex quinquefasciatus (southern house mosquito).
KEGG pathway cqu00510
Class: Metabolism > Glycan biosynthesis and metabolism

[Modules complete in this genome]
  N-glycosylation by oligosaccharyltransferase (M00072)
  N-glycan precursor trimming (M00073)
